Organism: Hordeum vulgare
Source: MapMan bin assignment (PLAZA 5.0)

Aldose 6-phosphate reductase (1):
Horvu_MOREX_6H01G089600

Dehydrogenase (1):
Horvu_MOREX_7H01G343500

MapMan bin: Carbohydrate metabolism > sorbitol metabolism
Identifier: 3.5
Parent bin: Carbohydrate metabolism
Child terms with annotated genes: Carbohydrate metabolism > sorbitol metabolism > aldose 6-phosphate reductase (1); Carbohydrate metabolism > sorbitol metabolism > sorbitol dehydrogenase (1)
